Pathway: Methane metabolism - Nocardia sp. CS682
KEGG pathway noz00680
Organism: Nocardia sp. CS682 (Prokaryotes > Bacteria > Actinomycetota > Nocardia)
Derived from the reference map by orthology, which does not show that the pathway is active here.
Class: Metabolism > Energy metabolism

[Serine biosynthesis, glycerate-3P => serine (module M00020, complete in this genome)]
1) 3-Phospho-D-glycerate => 3-Phosphonooxypyruvate. 3-Phospho-D-glycerate + NAD+ <=> 3-Phosphonooxypyruvate + NADH + H+ (R01513, EC 1.1.1.95). Catalysed by D-3-phosphoglycerate dehydrogenase / 2-oxoglutarate reductase: DMB37_07990, DMB37_10640.
2) 3-Phosphonooxypyruvate => O-Phospho-L-serine. O-Phospho-L-serine + 2-Oxoglutarate <=> 3-Phosphonooxypyruvate + L-Glutamate (R04173, EC 2.6.1.52). Catalysed by phosphoserine aminotransferase: DMB37_24655.
3) O-Phospho-L-serine => L-Serine. O-Phospho-L-serine + H2O <=> L-Serine + Orthophosphate (R00582, EC 3.1.3.3). Catalysed by phosphoserine phosphatase: serB (DMB37_11105).

[F420 biosynthesis, archaea (module M00378, partly present)]
1) 5-Amino-6-(1-D-ribitylamino)uracil => 5-Amino-5-(4-hydroxybenzyl)-6-(D-ribitylimino)-5,6-dihydrouracil. 5-Amino-6-(1-D-ribitylamino)uracil + L-Tyrosine + S-Adenosyl-L-methionine <=> 5-Amino-5-(4-hydroxybenzyl)-6-(D-ribitylimino)-5,6-dihydrouracil + Iminoglycine + L-Methionine + 5'-Deoxyadenosine (R12161, EC 2.5.1.147). Catalysed by FO synthase: fbiC (DMB37_14595).
2) 5-Amino-5-(4-hydroxybenzyl)-6-(D-ribitylimino)-5,6-dihydrouracil => 7,8-Didemethyl-8-hydroxy-5-deazariboflavin. 5-Amino-5-(4-hydroxybenzyl)-6-(D-ribitylimino)-5,6-dihydrouracil + S-Adenosyl-L-methionine <=> 7,8-Didemethyl-8-hydroxy-5-deazariboflavin + Ammonia + L-Methionine + 5'-Deoxyadenosine (R12162, EC 4.3.1.32). Catalysed by FO synthase: fbiC.
3) New starting compound: (2S)-2-Phospholactate => (2S)-Lactyl-2-diphospho-5'-guanosine. (2S)-2-Phospholactate + GTP <=> (2S)-Lactyl-2-diphospho-5'-guanosine + Diphosphate (R09397, EC 2.7.7.68). Catalysed by 2-phospho-L-lactate/phosphoenolpyruvate guanylyltransferase: cofC (DMB37_10555).
4) (2S)-Lactyl-2-diphospho-5'-guanosine + 7,8-Didemethyl-8-hydroxy-5-deazariboflavin => Coenzyme F420-0. 7,8-Didemethyl-8-hydroxy-5-deazariboflavin + (2S)-Lactyl-2-diphospho-5'-guanosine <=> Coenzyme F420-0 + GMP (R09398, EC 2.7.8.28). Catalysed by LPPG:FO 2-phospho-L-lactate transferase: DMB37_13820.
5) Coenzyme F420-0 => Coenzyme F420-1. Coenzyme F420-0 + GTP + L-Glutamate <=> Coenzyme F420-1 + GDP + Orthophosphate (R09399, EC 6.3.2.31). Catalysed by dehydro coenzyme F420 reductase / coenzyme F420-0:L-glutamate ligase / coenzyme F420-1:gamma-L-glutamate ligase: DMB37_13815.
6) Coenzyme F420-1 => Coenzyme F420. Coenzyme F420-1 + GTP + L-Glutamate <=> Coenzyme F420 + GDP + Orthophosphate (R09400, EC 6.3.2.34). Catalysed by dehydro coenzyme F420 reductase / coenzyme F420-0:L-glutamate ligase / coenzyme F420-1:gamma-L-glutamate ligase: DMB37_13815.

[Coenzyme M biosynthesis (module M00358, partly present)]
1) Phosphoenolpyruvate => (2R)-O-Phospho-3-sulfolactate. Reaction R07476. No gene is listed for this step.
2) (2R)-O-Phospho-3-sulfolactate => (2R)-3-Sulfolactate. (2R)-O-Phospho-3-sulfolactate + H2O <=> (2R)-3-Sulfolactate + Orthophosphate (R05789, EC 3.1.3.71). Catalysed by 2-phosphosulfolactate phosphatase: DMB37_38650.
3) (2R)-3-Sulfolactate => 3-Sulfopyruvate. (2R)-3-Sulfolactate + NAD+ <=> 3-Sulfopyruvate + NADH + H+ (R07136, EC 1.1.1.37). Catalysed by malate dehydrogenase: DMB37_07595.
4) 3-Sulfopyruvate => Sulfoacetaldehyde. 3-Sulfopyruvate <=> Sulfoacetaldehyde + CO2 (R05774, EC 4.1.1.79). Catalysed by sulfopyruvate decarboxylase subunit alpha: DMB37_06180; sulfopyruvate decarboxylase subunit beta: DMB37_06175.
5) Sulfoacetaldehyde => Coenzyme M. Reaction R09153. No gene is listed for this step.

[Formaldehyde assimilation, ribulose monophosphate pathway (module M00345, partly present)]
1) D-Ribulose 5-phosphate + Formaldehyde => D-arabino-Hex-3-ulose 6-phosphate. Reaction R05338. No gene is listed for this step.
2) D-arabino-Hex-3-ulose 6-phosphate => D-Fructose 6-phosphate. Reaction R05339. No gene is listed for this step.
3) D-Fructose 6-phosphate => D-Fructose 1,6-bisphosphate. ATP + D-Fructose 6-phosphate <=> ADP + D-Fructose 1,6-bisphosphate (R00756, EC 2.7.1.11). Catalysed by 6-phosphofructokinase 2: DMB37_39845; ATP-dependent phosphofructokinase / diphosphate-dependent phosphofructokinase: DMB37_10830.
4) D-Fructose 1,6-bisphosphate <=> D-Glyceraldehyde 3-phosphate. D-Fructose 1,6-bisphosphate <=> Glycerone phosphate + D-Glyceraldehyde 3-phosphate (R01068, EC 4.1.2.13). Catalysed by fructose-bisphosphate aldolase, class II: DMB37_18165, DMB37_18950.

[Further reactions]
* Glycine => L-Serine. 5,10-Methylenetetrahydrofolate + Glycine + H2O <=> Tetrahydrofolate + L-Serine (R00945, EC 2.1.2.1). Catalysed by glycine hydroxymethyltransferase: DMB37_02115, DMB37_14970.
* 2-Phospho-D-glycerate <=> Phosphoenolpyruvate. 2-Phospho-D-glycerate <=> Phosphoenolpyruvate + H2O (R00658, EC 4.2.1.11). Catalysed by enolase 1/2/3: DMB37_15790.
* Phosphoenolpyruvate => Oxaloacetate. Orthophosphate + Oxaloacetate <=> H2O + Phosphoenolpyruvate + CO2 (R00345, EC 4.1.1.31). Catalysed by phosphoenolpyruvate carboxylase: DMB37_33390.
* Oxaloacetate => (S)-Malate. (S)-Malate + NAD+ <=> Oxaloacetate + NADH + H+ (R00342, EC 1.1.1.37). Catalysed by malate dehydrogenase: DMB37_07595.
* 5,10-Methylenetetrahydromethanopterin => 5-Methyl-5,6,7,8-tetrahydromethanopterin. 5,10-Methylenetetrahydromethanopterin + Reduced coenzyme F420 <=> 5-Methyl-5,6,7,8-tetrahydromethanopterin + Coenzyme F420 (R04464, EC 1.5.98.2). Catalysed by 5,10-methylenetetrahydromethanopterin reductase: DMB37_02885.
* Acetate <=> Acetyl phosphate. ATP + Acetate <=> ADP + Acetyl phosphate (R00315, EC 2.7.2.1). Catalysed by acetate kinase: DMB37_18780.
* Acetyl phosphate <=> Acetyl-CoA. Acetyl-CoA + Orthophosphate <=> CoA + Acetyl phosphate (R00230, EC 2.3.1.8). Catalysed by phosphate acetyltransferase: DMB37_18785.
* Acetate <=> Acetyl-CoA. ATP + Acetate + CoA <=> AMP + Diphosphate + Acetyl-CoA (R00235, EC 6.2.1.1). Catalysed by acetyl-CoA synthetase: DMB37_10135, acs (DMB37_22915), acs (DMB37_32490).
* D-Fructose 1,6-bisphosphate => D-Fructose 6-phosphate. D-Fructose 1,6-bisphosphate + H2O <=> D-Fructose 6-phosphate + Orthophosphate (R00762, EC 3.1.3.11). Catalysed by fructose-1,6-bisphosphatase I / sedoheptulose-1,7-bisphosphatase: DMB37_00995; fructose-1,6-bisphosphatase II: glpX (DMB37_14890).
* L-Serine => 5,10-Methylenetetrahydromethanopterin. L-Serine + 5,6,7,8-Tetrahydromethanopterin <=> 5,10-Methylenetetrahydromethanopterin + Glycine + H2O (R09099, EC 2.1.2.1). Catalysed by glycine hydroxymethyltransferase: DMB37_02115, DMB37_14970.
* 2-Phospho-D-glycerate <=> 3-Phospho-D-glycerate (R01518, EC 5.4.2.11). Catalysed by 2,3-bisphosphoglycerate-dependent phosphoglycerate mutase: gpmA (DMB37_17735); 2,3-bisphosphoglycerate-dependent phosphoglycerate mutase: DMB37_01255, DMB37_21320.
* Phosphoenolpyruvate => Enolpyruvoyl-2-diphospho-5'-guanosine. Phosphoenolpyruvate + GTP <=> Enolpyruvoyl-2-diphospho-5'-guanosine + Diphosphate (R12646, EC 2.7.7.105). Catalysed by 2-phospho-L-lactate/phosphoenolpyruvate guanylyltransferase: cofC.
* Enolpyruvoyl-2-diphospho-5'-guanosine + 7,8-Didemethyl-8-hydroxy-5-deazariboflavin => Dehydro coenzyme F420-0. Enolpyruvoyl-2-diphospho-5'-guanosine + 7,8-Didemethyl-8-hydroxy-5-deazariboflavin <=> GMP + Dehydro coenzyme F420-0 (R12648, EC 2.7.8.28). Catalysed by LPPG:FO 2-phospho-L-lactate transferase: DMB37_13820.
* Dehydro coenzyme F420-0 => Coenzyme F420-0. Coenzyme F420-0 + FMN <=> Dehydro coenzyme F420-0 + Reduced FMN (R12720, EC 1.3.8.17). Catalysed by dehydro coenzyme F420 reductase / coenzyme F420-0:L-glutamate ligase / coenzyme F420-1:gamma-L-glutamate ligase: DMB37_13815.
* Pyruvate => Phosphoenolpyruvate. ATP + Pyruvate + H2O <=> AMP + Phosphoenolpyruvate + Orthophosphate (R00199, EC 2.7.9.2). Catalysed by pyruvate, water dikinase: DMB37_40000.
* S-(Hydroxymethyl)glutathione => S-Formylglutathione. S-(Hydroxymethyl)glutathione + NAD+ <=> S-Formylglutathione + NADH + H+ (R06983, EC 1.1.1.284). Catalysed by S-(hydroxymethyl)glutathione dehydrogenase / alcohol dehydrogenase: DMB37_31245.

[Modules complete in this genome]
* Serine biosynthesis, glycerate-3P => serine (M00020)
